Nucleotide excision repair - Enterococcus saigonensis
KEGG pathway esg03420
Organism: Enterococcus saigonensis (Prokaryotes > Bacteria > Bacilli > Enterococcus)
Genes are placed on KEGG's reference pathway by orthology. The organism may not use every step.
Class: Genetic Information Processing > Replication and repair

Genes
mfd (EsVE80_02570): transcription-repair-coupling factor [K03723; EC 5.6.2.4]
uvrA (EsVE80_13520): UvrABC system protein [K03701]
uvrB (EsVE80_13530): UvrABC system protein [K03702]
uvrC_1 (EsVE80_03430): nucleotide excision repair endonuclease [K03703]
uvrC_2 (EsVE80_17500): UvrABC system protein [K03703]
